L-tryptophan degradation via kynurenine pathway in Viridothelium virens

Class: Amino-acid degradation. Proteins placed by automatic annotation (unreviewed entries).

Sub-pathway: L-kynurenine from L-tryptophan
Step 2 of 2: arylformamidase (EC 3.5.1.9). Genes: EV356DRAFT_567055 (A0A6A6H971), EV356DRAFT_531336 (A0A6A6HF51)
  N-formyl-L-kynurenine + H2O = L-kynurenine + formate + H(+) [RHEA:13009]
